MapMan bin: Coenzyme metabolism > coenzyme A biosynthesis > phosphopantothenoylcysteine synthetase
Species: Beta vulgaris
Database: MapMan bin assignment (PLAZA 5.0)
Identifier: 7.4.3
Parent bin: Coenzyme metabolism > coenzyme A biosynthesis

Genes assigned to this bin (1):
- EL10Ac6g15432
